Organism: Psychroflexus salarius. Proteins placed by automatic annotation (unreviewed entries).

Sub-pathway: L-homocysteine from S-adenosyl-L-homocysteine
Step 1 of 1: adenosylhomocysteinase (EC 3.13.2.1). Genes: ahcY (SAMN05444278_106137, A0A1M4WSG7)
  S-adenosyl-L-homocysteine + H2O = L-homocysteine + adenosine [RHEA:21708]

Pathway: L-homocysteine biosynthesis (amino-acid biosynthesis) in Psychroflexus salarius.
